Pathway: Base excision repair - Erythrobacteraceae bacterium WH01K
KEGG pathway ebk03410
Organism: Erythrobacteraceae bacterium WH01K (Prokaryotes > Bacteria > Alphaproteobacteria > unclassified Erythrobacteraceae)
The steps and any description are KEGG's general ones. This genome's genes are matched to them by orthology.
Only part of this genome's gene assignments is listed here.
Class: Genetic Information Processing > Replication and repair

Base excision repair (BER) is the predominant DNA damage repair pathway for the processing of small base lesions, derived from oxidation and alkylation damages. BER is normally defined as DNA repair initiated by lesion-specific DNA glycosylases and completed by either of the two sub-pathways: short-patch BER where only one nucleotide is replaced and long-patch BER where 2-13 nucleotides are replaced. Each sub-pathway of BER relies on the formation of protein complexes that assemble at the site of the DNA lesion and facilitate repair in a coordinated fashion. This process of complex formation appears to provide an increase in specificity and efficiency to the BER pathway, thereby facilitating the maintenance of genome integrity by preventing the accumulation of highly toxic repair intermediates.

Genes:
xth (PF049_01850): exodeoxyribonuclease III [K01142; EC 3.1.11.2]
PF049_05565: DNA-3-methyladenine glycosylase 2 family protein [K01247; EC 3.2.2.21]
ligA (PF049_10040): DNA ligase (NAD+) [K01972; EC 6.5.1.2]
polA (PF049_01025): DNA polymerase I [K02335; EC 2.7.7.7]
recJ (PF049_08455): single-stranded-DNA-specific exonuclease [K07462; EC 3.1.-.-]
mutM (PF049_13565): formamidopyrimidine-DNA glycosylase [K10563; EC 3.2.2.23, 4.2.99.18]
